One subsystem of EMBL GEMs Chitinophaga eiseniae DSM 22224, a genome-scale metabolic model of Chitinophaga eiseniae DSM 22224: 113 reactions and 95 genes.
The model file names no subsystems; reactions are grouped by the subsystem or pathway that their identifiers have in BiGG, VMH, KEGG or MetaCyc, so a group may be only a fragment of its pathway.

reaction | equation | compartment | EC | gene rule | PMID
2-dehydro-D-gluconate reductase (NADH) | H+ + Nicotinamide adenine dinucleotide - reduced + 2-Dehydro-D-gluconate => D-Gluconate + Nicotinamide adenine dinucleotide | cytosol | - | WP_078667414.1 | -
5-dehydro-D-gluconate reductase | 5-Dehydro-D-gluconate + H+ + Nicotinamide adenine dinucleotide phosphate - reduced <=> D-Gluconate + Nicotinamide adenine dinucleotide phosphate | cytosol | 1.1.1.69 | WP_078670968.1 | -
Gluconokinase | ATP + D-Gluconate => 6-Phospho-D-gluconate + ADP + H+ | cytosol | 2.7.1.12 | WP_078669756.1 | -
2-dehydro-D-gluconate reductase (NADPH) | H+ + Nicotinamide adenine dinucleotide phosphate - reduced + 2-Dehydro-D-gluconate => D-Gluconate + Nicotinamide adenine dinucleotide phosphate | cytosol | 1.1.1.215 | WP_078667414.1 | -
2hh24dd hydratase | H2O + 2-Hydroxyhepta-2-4-dienedioate => 2,4-Dihydroxyhept-2-enedioate | cytosol | - | WP_078666790.1 | -
2,4-dihydroxyhept-2-ene-1,7-dioic acid aldolase | 2,4-Dihydroxyhept-2-enedioate => Pyruvate + Succinic semialdehyde | cytosol | 4.1.2.52 | - | -
Methylisocitrate lyase | Methylisocitrate <=> Pyruvate + Succinate | cytosol | 4.1.3.30 | WP_078672796.1 or WP_078673095.1 | -
Propanoyl-CoA: succinate CoA-transferase | Propanoyl-CoA + Succinate => Propionate (n-C3:0) + Succinyl-CoA | cytosol | 2.8.3.1 | WP_078670828.1 | -
Acetate-CoA ligase (ADP-forming) | ATP + Coenzyme A + Propionate (n-C3:0) => ADP + Phosphate + Propanoyl-CoA | cytosol | 6.2.1.13 | WP_078669865.1 | -
Pyruvate synthase | 2-Oxobutanoate + Coenzyme A + Ferredoxin (oxidized form 4:2) <=> CO2 + H+ + Propanoyl-CoA + Ferredoxin (reduced form 4:2) | cytosol | - | - | -
3-methyl-2-oxopentanoate dehydrogenase (ferredoxin) | (S)-3-Methyl-2-oxopentanoate + Coenzyme A + Ferredoxin (oxidized form 4:2) <=> CO2 + H+ + 2-Methylbutanoyl-CoA + Ferredoxin (reduced form 4:2) | cytosol | - | - | -
Methylmalonyl-CoA mutase | Succinyl-CoA => (S)-Methylmalonyl-CoA | cytosol | - | WP_078669991.1 | -
Methylmalonyl-CoA epimerase | (R)-Methylmalonyl-CoA <=> (S)-Methylmalonyl-CoA | cytosol | 5.1.99.1 | WP_078669203.1 | -
Methylmalonyl-CoA mutase | Succinyl-CoA => (R)-Methylmalonyl-CoA | cytosol | 5.4.99.2 | WP_078668413.1 or WP_078669991.1 or (WP_078667854.1 and WP_078669215.1) | -
3-hydroxycinnamate hydroxylase | 3-hydroxycinnamic acid + H+ + Nicotinamide adenine dinucleotide - reduced + O2 => 2,3-dihydroxicinnamic acid + H2O + Nicotinamide adenine dinucleotide | cytosol | 1.14.13.127 | WP_078668421.1 | -
2,3-dihydroxycinnamate 1,2-dioxygenase | 2,3-dihydroxicinnamic acid + O2 => H+ + 2-hydroxy-6-ketononatrienedioate | cytosol | 1.13.11.16 | - | -
2-hydroxy-6-ketononotrienedioate hydrolase | H2O + 2-hydroxy-6-ketononatrienedioate => Fumarate + H+ + 2-Oxopent-4-enoate | cytosol | 3.7.1.14 | WP_078669970.1 | -
Arabinose-5-phosphate isomerase | D-Ribulose 5-phosphate <=> D-Arabinose 5-phosphate | cytosol | 5.3.1.13 | WP_078669707.1 | -
N-acetylmuramate 6-phosphate hydrolase | N-acetylmuramate 6-phosphate + H2O => N-Acetyl-D-glucosamine 6-phosphate + D-Lactate | cytosol | 4.2.1.126 | WP_078668520.1 | -
N-acetylglucosamine-6-phosphate deacetylase | N-Acetyl-D-glucosamine 6-phosphate + H2O => Acetate + D-Glucosamine 6-phosphate | cytosol | 3.5.1.25 | WP_078666837.1 or WP_078670795.1 or WP_078671753.1 | -
Glucosamine-6-phosphate deaminase | D-Glucosamine 6-phosphate + H2O => D-Fructose 6-phosphate + Ammonium | cytosol | 3.5.99.6 | WP_078671898.1 | -
Mannose-6-phosphate isomerase | D-Mannose 6-phosphate <=> D-Fructose 6-phosphate | cytosol | 5.3.1.8 | WP_078668292.1 or WP_078668409.1 or WP_078670468.1 or WP_078672621.1 | -
N-acetylmannosamine 6-phosphate epimerase | N-Acetyl-D-mannosamine 6-phosphate <=> N-Acetyl-D-glucosamine 6-phosphate | cytosol | 5.1.3.9 | - | -
N-Acetylneuraminate lyase | N-Acetylneuraminate => N-Acetyl-D-mannosamine + Pyruvate | cytosol | 4.1.3.3 | WP_078672844.1 | -
N-acetyl-D-mannosamine kinase | N-Acetyl-D-mannosamine + ATP => N-Acetyl-D-mannosamine 6-phosphate + ADP + H+ | cytosol | 2.7.1.60 | - | -
Alcohol dehydrogenase (methanol) | Methanol + Nicotinamide adenine dinucleotide <=> Formaldehyde + H+ + Nicotinamide adenine dinucleotide - reduced | cytosol | 1.1.1.244 | WP_078669735.1 | -
Alcohol dehydrogenase (butanol) | Nicotinamide adenine dinucleotide + Butanol <=> Butanal + H+ + Nicotinamide adenine dinucleotide - reduced | cytosol | 1.1.1, 1.1.1.- | WP_078669735.1 | -
Aldehyde dehydrogenase (propanal, NADP) | H2O + Nicotinamide adenine dinucleotide phosphate + Propanal => 2 H+ + Nicotinamide adenine dinucleotide phosphate - reduced + Propionate (n-C3:0) | cytosol | - | WP_078667113.1 | -
Altronate hydrolase | D-Altronate => 2-Dehydro-3-deoxy-D-gluconate + H2O | cytosol | 4.2.1.7 | WP_078668732.1 | -
2-dehydro-3-deoxygluconokinase | 2-Dehydro-3-deoxy-D-gluconate + ATP => 2-Dehydro-3-deoxy-D-gluconate 6-phosphate + ADP + H+ | cytosol | 2.7.1.45 | WP_078668735.1 | -
L-fucose isomerase | D Arabinose <=> D-Ribulose | cytosol | 5.3.1.3 | WP_078667249.1 | -
L-arabinose isomerase | L-Arabinose <=> L-Ribulose | cytosol | 5.3.1.4 | WP_078671624.1 | -
L-ribulokinase (L-ribulose) | ATP + L-Ribulose => ADP + H+ + L-Ribulose 5-phosphate | cytosol | 2.7.1.16 | WP_078671622.1 | -
L-ribulose-phosphate 4-epimerase | L-Ribulose 5-phosphate <=> D-Xylulose 5-phosphate | cytosol | 5.1.3.4 | WP_078671623.1 | -
3,5-cyclic-nucleotide phosphodiesterase | H2O + Cyclic diguanosine monophosphate => H+ + 5-Phosphoguanylyl(3->5)guanosine | cytosol | - | WP_078670246.1 or WP_078670335.1 or WP_078672089.1 | -
Beta-fructofuranosidase | H2O + Sucrose 6-phosphate => D-Fructose + D-Glucose 6-phosphate | cytosol | 3.2.1.26 | WP_078670035.1 | -
Hexokinase (D-fructose:ATP) | ATP + D-Fructose => ADP + D-Fructose 6-phosphate + H+ | cytosol | 2.7.1.4 | WP_078667496.1 or WP_078668241.1 | -
Xylose isomerase | D-Glucose <=> D-Fructose | cytosol | 5.3.1.5 | WP_078667275.1 | -
Phosphoglucomutase | D-Glucose 1-phosphate <=> D-Glucose 6-phosphate | cytosol | 5.4.2.5 | WP_078669393.1 or WP_078670956.1 | -
D-galactose 1-phosphatase | Alpha-D-Galactose 1-phosphate + H2O => D-Galactose + Phosphate | periplasm | 3.1.3.94 | WP_078668290.1 | -
Galactarate dehydratase | D-Galactarate => 5-Dehydro-4-deoxy-D-glucarate + H2O | cytosol | 4.2.1.42 | WP_078668732.1 | -
5-dehydro-4-deoxyglucarate aldolase | 5-Dehydro-4-deoxy-D-glucarate => 2-Hydroxy-3-oxopropanoate + Pyruvate | cytosol | 4.1.2.20 | - | -
Hydroxypyruvate isomerase | Hydroxypyruvate <=> 2-Hydroxy-3-oxopropanoate | cytosol | 5.3.1.22 | WP_078669744.1 | -
Tartronate semialdehyde reductase | 2-Hydroxy-3-oxopropanoate + H+ + Nicotinamide adenine dinucleotide - reduced <=> (R)-Glycerate + Nicotinamide adenine dinucleotide | cytosol | 1.1.1.60 | WP_078671225.1 | -
A-galactosidase (melibiose) | H2O + Melibiose => D-Galactose + D-Glucose | cytosol | 3.2.1.22 | WP_078666828.1 or WP_078669694.1 or WP_078670872.1 | -
Galactokinase | ATP + D-Galactose <=> ADP + Alpha-D-Galactose 1-phosphate + H+ | cytosol | 2.7.1.6 | WP_078670861.1 or WP_078672353.1 | -
Glycerol kinase | ATP + Glycerol => ADP + Glycerol 3-phosphate + H+ | cytosol | 2.7.1.30 | WP_078667043.1 or WP_078672585.1 | -
Glycerol-3-phosphate dehydrogenase (NADP) | Glycerol 3-phosphate + Nicotinamide adenine dinucleotide phosphate <=> Dihydroxyacetone phosphate + H+ + Nicotinamide adenine dinucleotide phosphate - reduced | cytosol | 1.1.1.94 | WP_078670346.1 | -
Alkaline phosphatase | Dihydroxyacetone phosphate + H2O => Dihydroxyacetone + Phosphate | cytosol | 3.1.3.2 | WP_078668110.1 or WP_078668195.1 | -
Rhamnulose-1-phosphate aldolase | L-Rhamnulose 1-phosphate <=> Dihydroxyacetone phosphate + L-Lactaldehyde | cytosol | 4.1.2.19 | - | -
Tagatose-bisphosphate aldolase | D-Tagatose 1,6-biphosphate <=> Dihydroxyacetone phosphate + Glyceraldehyde 3-phosphate | cytosol | 4.1.2.40 | - | -
Lactaldehyde dehydrogenase | H2O + L-Lactaldehyde + Nicotinamide adenine dinucleotide => 2 H+ + L-Lactate + Nicotinamide adenine dinucleotide - reduced | cytosol | 1.2.1.22 | WP_078667113.1 | -
Lacaldehyde reductase (S-propane-1,2-diol forming) | H+ + L-Lactaldehyde + Nicotinamide adenine dinucleotide - reduced <=> (S)-Propane-1,2-diol + Nicotinamide adenine dinucleotide | cytosol | 1.1.1.77 | WP_078669367.1 or WP_078669735.1 | -
Glucuronate isomerase (D-glucuronate) | D-Glucuronate <=> D-Fructuronate | cytosol | 5.3.1.12 | WP_078668736.1 | -
Mannonate oxidoreductase | D-Mannonate + Nicotinamide adenine dinucleotide <=> D-Fructuronate + H+ + Nicotinamide adenine dinucleotide - reduced | cytosol | 1.1.1.57 | - | -
Glucuronate isomerase (D-galacturonate) | D-Galacturonate <=> D-Tagaturonate | cytosol | 5.3.1.12 | WP_078668736.1 | -
Tagaturonate reductase | D-Altronate + Nicotinamide adenine dinucleotide <=> H+ + Nicotinamide adenine dinucleotide - reduced + D-Tagaturonate | cytosol | 1.1.1.58 | WP_078668737.1 | -
4-hydroxy-2-oxopentanoate aldolase | 4-Hydroxy-2-oxopentanoate => Acetaldehyde + Pyruvate | cytosol | 4.1.3.39 | - | -
Aldehyde dehydrogenase (acetaldehyde, NAD) | Acetaldehyde + H2O + Nicotinamide adenine dinucleotide => Acetate + 2 H+ + Nicotinamide adenine dinucleotide - reduced | cytosol | 1.2.1.5 | WP_078667113.1 or WP_078669367.1 or WP_078670723.1 or WP_078673064.1 | -
Aldehyde dehydrogenase (acetaldehyde, NADP) | Acetaldehyde + H2O + Nicotinamide adenine dinucleotide phosphate => Acetate + 2 H+ + Nicotinamide adenine dinucleotide phosphate - reduced | cytosol | 1.2.1.5 | WP_078667113.1 | -
Hydroxypyruvate reductase (NADH) | H+ + Hydroxypyruvate + Nicotinamide adenine dinucleotide - reduced => (R)-Glycerate + Nicotinamide adenine dinucleotide | cytosol | 1.1.1.81 | WP_078667005.1 or WP_078667414.1 or WP_078669209.1 or WP_078670154.1 or WP_078672880.1 | -
Hydroxypyruvate reductase (NADPH) | H+ + Hydroxypyruvate + Nicotinamide adenine dinucleotide phosphate - reduced => (R)-Glycerate + Nicotinamide adenine dinucleotide phosphate | cytosol | 1.1.1.81 | WP_078667414.1 | -
Ketoinositol reductase | Myo-Inositol + Nicotinamide adenine dinucleotide phosphate <=> H+ + Nicotinamide adenine dinucleotide phosphate - reduced + 2-Inosose | cytosol | - | WP_078669982.1 or WP_078672257.1 | -
B-galactosidase | H2O + Lactose => D-Galactose + D-Glucose | cytosol | 3.2.1.23 | WP_078668584.1 or WP_078671214.1 or WP_078671618.1 | -
B-galactosidase | H2O + Lactose => D-Galactose + D-Glucose | periplasm | 3.2.1.23 | WP_078669775.1 or WP_078671214.1 | -
Lyxose isomerase | L-Lyxose => L-Xylulose | cytosol | 5.3.1.- | - | -
L-xylulokinase | ATP + L-Xylulose => ADP + H+ + L-Xylulose 5-phosphate | cytosol | 2.7.1.53 | WP_078671622.1 | -
L-xylulose 5-phosphate 3-epimerase | L-Xylulose 5-phosphate => L-Ribulose 5-phosphate | cytosol | 5.1.3.22 | WP_078671623.1 | -
2-methylcitrate dehydratase | 2-Methylcitrate => Cis-2-Methylaconitate + H2O | cytosol | 4.2.1.79 | - | -
2-methylisocitrate dehydratase | Cis-2-Methylaconitate + H2O <=> Methylisocitrate | cytosol | 4.2.1.99 | WP_078667456.1 | -
D-mannonate hydrolyase | D-Mannonate => 2-Dehydro-3-deoxy-D-gluconate + H2O | cytosol | 4.2.1.8 | WP_078666834.1 | -
Ring 1,2-phenylacetyl-CoA epoxidase (NADPH) | H+ + Nicotinamide adenine dinucleotide phosphate - reduced + O2 + Phenylacetyl-CoA => H2O + Nicotinamide adenine dinucleotide phosphate + Ring 1,2-epoxyphenylacetyl-CoA | cytosol | - | - | -
Ring 1,2-epoxyphenylacetyl-CoA isomerase (oxepin-CoA forming) | Ring 1,2-epoxyphenylacetyl-CoA <=> 2-oxepin-2(3H)-ylideneacetyl-CoA | cytosol | - | WP_078669528.1 | -
Oxepin-CoA hydrolase/ 3-oxo-5,6-dehydrosuberyl-CoA semialdehyde dehydrogenase (NADP+) | 2-oxepin-2(3H)-ylideneacetyl-CoA + 2 H2O + Nicotinamide adenine dinucleotide phosphate => 3-oxo-5,6-dehydrosuberyl-CoA + 2 H+ + Nicotinamide adenine dinucleotide phosphate - reduced | cytosol | - | - | -
3-oxo-5,6-dehydrosuberyl-CoA thiolase | 3-oxo-5,6-dehydrosuberyl-CoA + Coenzyme A => 2,3-dehydroadipyl-CoA + Acetyl-CoA | cytosol | 2.3.1.223 | WP_078669528.1 and WP_078670125.1 | -
2,3-dehydroadipyl-CoA hydratase | 2,3-dehydroadipyl-CoA + H2O <=> (3S)-3-Hydroxyadipyl-CoA | cytosol | 4.2.1.17 | WP_078667812.1 | -
3-hydroxyadipyl-CoA dehydrogenase (NAD+) | (3S)-3-Hydroxyadipyl-CoA + Nicotinamide adenine dinucleotide <=> H+ + Nicotinamide adenine dinucleotide - reduced + 3-Oxoadipyl-CoA | cytosol | 1.1.1.35 | WP_078669633.1 | -
Phosphofructokinase | ATP + D-Tagatose 6-phosphate => ADP + H+ + D-Tagatose 1,6-biphosphate | cytosol | 2.7.1.56 | WP_078670456.1 or WP_078672192.1 | -
Phosphoglycolate phosphatase | 2-Phosphoglycolate + H2O => Glycolate + Phosphate | cytosol | 3.1.3.18 | WP_078671840.1 | -
Glycolate oxidase | Glycolate + Ubiquinone-8 => Glyoxylate + Ubiquinol-8 | cytosol | - | WP_078672695.1 | -
Glycolate oxidase | Glycolate + Menaquinone 8 => Glyoxylate + Menaquinol 8 | cytosol | - | WP_078672695.1 | -
Glycolate oxidase | 2-Demethylmenaquinone 8 + Glycolate => 2-Demethylmenaquinol 8 + Glyoxylate | cytosol | - | WP_078672695.1 | -
Phosphomannomutase | D-Mannose 1-phosphate <=> D-Mannose 6-phosphate | cytosol | 5.4.2.8 | WP_078668507.1 or WP_078671373.1 | -
Mannose 6-phosphate phosphatase | H2O + D-Mannose 6-phosphate => D-Mannose + Phosphate | cytosol | - | WP_078670681.1 | -
Hexokinase (D-mannose:ATP) | ATP + D-Mannose => ADP + H+ + D-Mannose 6-phosphate | cytosol | 2.7.1.7 | - | -
Phosphopentomutase 2 (deoxyribose) | 2-Deoxy-D-ribose 1-phosphate <=> 2-Deoxy-D-ribose 5-phosphate | cytosol | 5.4.2.7 | - | -
Deoxyribose-phosphate aldolase | 2-Deoxy-D-ribose 5-phosphate => Acetaldehyde + Glyceraldehyde 3-phosphate | cytosol | 4.1.2.4 | WP_078669127.1 | -
Ribokinase | ATP + D-Ribose => ADP + H+ + Alpha-D-Ribose 5-phosphate | cytosol | 2.7.1.15 | - | -
L-rhamnose isomerase | L-Rhamnose <=> L-Rhamnulose | cytosol | 5.3.1.14 | WP_078667163.1 | -
Rhamnulokinase | ATP + L-Rhamnulose => ADP + H+ + L-Rhamnulose 1-phosphate | cytosol | 2.7.1.5 | - | -
Sucrose hydrolyzing enzyme | H2O + Sucrose => D-Fructose + D-Glucose | cytosol | 3.2.1.48 | WP_078670035.1 | -
UDPglucose 4-epimerase | UDPglucose <=> UDPgalactose | cytosol | 5.1.3.2 | WP_078668586.1 or WP_078669169.1 or WP_078669632.1 or WP_078671476.1 or WP_078671485.1 or WP_078672018.1 | -
Xylose isomerase | D-Xylose <=> D-Xylulose | cytosol | 5.3.1.5 | WP_078667275.1 | -
Xylulokinase | ATP + D-Xylulose => ADP + H+ + D-Xylulose 5-phosphate | cytosol | 2.7.1.17 | WP_078667274.1 or WP_078671622.1 | -
Amylomaltase (maltotriose) | Maltose + Maltotriose => D-Glucose + Maltotetraose | cytosol | 2.4.1.25 | WP_078672098.1 | -
Amylomaltase (maltotetraose) | Maltose + Maltotetraose => D-Glucose + Maltopentaose | cytosol | 2.4.1.25 | WP_078672098.1 | -
Amylomaltase (maltopentaose) | Maltose + Maltopentaose => D-Glucose + Maltohexaose | cytosol | 2.4.1.25 | WP_078672098.1 | -
Amylomaltase (maltohexaose) | Maltose + Maltohexaose => D-Glucose + Maltoheptaose | cytosol | 2.4.1.25 | WP_078672098.1 | -
Maltodextrin glucosidase (maltoheptaose) | H2O + Maltoheptaose => D-Glucose + Maltohexaose | cytosol | 3.2.1.20 | WP_078670872.1 | -
Maltodextrin glucosidase (maltohexaose) | H2O + Maltohexaose => D-Glucose + Maltopentaose | cytosol | 3.2.1.20 | WP_078670872.1 | -
Maltodextrin glucosidase (maltopentaose) | H2O + Maltopentaose => D-Glucose + Maltotetraose | cytosol | 3.2.1.74 | WP_078670872.1 | -
Maltodextrin glucosidase (maltotetraose) | H2O + Maltotetraose => D-Glucose + Maltotriose | cytosol | - | WP_078670872.1 | -
Maltodextrin glucosidase (maltotriose) | H2O + Maltotriose => D-Glucose + Maltose | cytosol | 3.2.1.20 | WP_078670872.1 | -
Maltose trehalose isomerase | Trehalose <=> Maltose | cytosol | 5.4.99.16 | - | -
Maltooligosyltrehalose synthase (maltotetraose) | Maltotetraose => Maltosyltrehalose | cytosol | - | WP_078672400.1 | -
Maltooligosyltrehalose trehalohydrolase (maltosyltrehalose) | H2O + Maltosyltrehalose => Maltose + Trehalose | cytosol | - | - | -
Alpha,alpha-trehalase | H2O + Trehalose => 2 D-Glucose | cytosol | 3.2.1.28 | - | -
Maltooligosyltrehalose synthase (maltopentaose) | Maltopentaose => Maltotriosyltrehalose | cytosol | - | WP_078672400.1 | -
Maltooligosyltrehalose trehalohydrolase (maltotriosyltrehalose) | H2O + Maltotriosyltrehalose => Maltotriose + Trehalose | cytosol | - | - | -
Maltooligosyltrehalose synthase (maltohexaose) | Maltohexaose => Maltotetraosyltrehalose | cytosol | - | WP_078672400.1 | -
Maltooligosyltrehalose trehalohydrolase (maltotetraosyltrehalose) | H2O + Maltotetraosyltrehalose => Maltotetraose + Trehalose | cytosol | - | - | -
Maltooligosyltrehalose synthase (maltoheptaose) | Maltoheptaose => Maltopentaosyltrehalose | cytosol | - | WP_078672400.1 | -
Maltooligosyltrehalose trehalohydrolase (maltopentaosyltrehalose) | H2O + Maltopentaosyltrehalose => Maltopentaose + Trehalose | cytosol | - | - | -

Subsystem: Alternate Carbon Metabolism